Organism: Fragaria vesca
Source: MapMan bin assignment (PLAZA 5.0)

Ornithine aminotransferase (1):
FvH4_3g05240

MapMan bin: Amino acid metabolism > biosynthesis > glutamate family > glutamate-derived amino acids > proline > alternative pathway
Identifier: 4.1.1.1.4.2
Parent bin: Amino acid metabolism > biosynthesis > glutamate family > glutamate-derived amino acids > proline
Child terms with annotated genes: Amino acid metabolism > biosynthesis > glutamate family > glutamate-derived amino acids > proline > alternative pathway > ornithine aminotransferase (1)
